Organism: Mameliella alba KU6B, genome GCF_011405015.1 (Alphaproteobacteria); 4 of 4 orthologous groups of one pathway present.

- ProB, Glutamate 5-kinase (COG0263; EC 2.7.2.11): KU6B_RS12310 (WP_069208917.1, 368 aa)
- ProA, Gamma-glutamyl phosphate reductase (COG0014; EC 1.2.1.41): KU6B_RS12315 (WP_172429893.1, 421 aa)
- ProC, Pyrroline-5-carboxylate reductase (COG0345; EC 1.5.1.2): KU6B_RS01370 (WP_172428767.1, 270 aa), KU6B_RS17260 (WP_172430403.1, 260 aa)
- OCDMu, Ornithine cyclodeaminase (COG2423; EC 4.3.1.12): KU6B_RS01015 (WP_172428704.1, 302 aa), KU6B_RS16180 (WP_083242392.1, 330 aa), KU6B_RS16550 (WP_172430333.1, 318 aa), KU6B_RS18950 (WP_172430557.1, 326 aa)

Pathway or system: Proline biosynthesis.
